Receptor: pip
Organism: Drosophila melanogaster
Protein name: Uronyl 2-sulfotransferase homolog pip

Ligands in cell-cell communication lists:
1. Ag5r: listed by FlyPhoneDB2; other; low rank; prediction
2. BomS3 (Bomanin Short 3): listed by FlyPhoneDB2; other; low rank; prediction
3. BthD (Selenoprotein BthD): listed by FlyPhoneDB2; other; low rank; prediction
4. CG15537: listed by FlyPhoneDB2; other; low rank; prediction
5. Delta (Neurogenic locus protein delta): listed by FlyPhoneDB2; other; low rank; prediction
6. Drs (Drosomycin): listed by FlyPhoneDB2; other; low rank; prediction
7. Npc2a (NPC intracellular cholesterol transporter 2 homolog a): listed by FlyPhoneDB2; other; low rank; prediction
8. Sgs4 (Salivary glue protein Sgs-4): listed by FlyPhoneDB2; other; low rank; prediction
9. Timp (Tissue inhibitor of metalloproteinase): listed by FlyPhoneDB2; other; low rank; prediction
10. Vm32E (Vitelline membrane protein Vm32E): listed by FlyPhoneDB2; other; low rank; prediction
11. cv: listed by FlyPhoneDB2; other; low rank; prediction
12. dpp (Protein decapentaplegic): listed by FlyPhoneDB2; other; low rank; prediction
13. obst-E (Protein obstructor-E): listed by FlyPhoneDB2; other; low rank; prediction